Ubiquinone biosynthesis in Stanieria cyanosphaera PCC 7437

Genome GCF_000317575.1 (Cyanobacteriota); 7 of 9 orthologous groups present.

- UbiC, Chorismate lyase (COG3161; EC 4.1.3.40): STA7437_RS18900 (WP_015194988.1, 201 aa)
  chorismate = 4-hydroxybenzoate + pyruvate
- UbiA, 4-hydroxybenzoate polyprenyltransferase (COG0382; EC 2.5.1.39): STA7437_RS06350 (WP_015192549.1, 293 aa), STA7437_RS12840 (WP_015193819.1, 331 aa), STA7437_RS18035 (WP_015194826.1, 299 aa)
  an all-trans-polyprenyl diphosphate + 4-hydroxybenzoate = a 4-hydroxy-3-(all-trans-polyprenyl)benzoate + diphosphate
- UbiD, 3-polyprenyl-4-hydroxybenzoate decarboxylase catalytic subunit (COG0043; EC 4.1.1.98): STA7437_RS16760 (WP_015194578.1, 502 aa)
  a 4-hydroxy-3-(all-trans-polyprenyl)benzoate + H(+) = a 2-(all-trans-polyprenyl)phenol + CO2
- UbiX, 3-polyprenyl-4-hydroxybenzoate decarboxylase partner subunit (COG0163; EC 2.5.1.129): STA7437_RS01675 (WP_015191635.1, 202 aa)
  dimethylallyl phosphate + FMNH2 = prenylated FMNH2 + phosphate
- UbiH, 2-polyprenyl-6-methoxyphenol hydroxylase (COG0654; EC 1.14.13.240): STA7437_RS00370 (WP_015191371.1, 399 aa), STA7437_RS06195 (WP_015192521.1, 414 aa), STA7437_RS07720 (WP_015192821.1, 358 aa), STA7437_RS13795 (WP_015194004.1, 407 aa), STA7437_RS19305 (WP_015195066.1, 667 aa)
  a 2-(all-trans-polyprenyl)phenol + NADPH + O2 + H(+) = a 3-(all-trans-polyprenyl)benzene-1,2-diol + NADP(+) + H2O
- AarF, Probable protein kinase of UbiI (COG0661): STA7437_RS00885 (WP_015191474.1, 585 aa), STA7437_RS05350 (WP_051036093.1, 572 aa), STA7437_RS07725 (WP_015192822.1, 549 aa), STA7437_RS15145 (WP_015194262.1, 660 aa), STA7437_RS20420 (WP_041620242.1, 559 aa)
- UbiG, 2-polyprenyl-6-hydroxyphenol methylase (COG2227; EC 2.1.1.222): STA7437_RS03760 (WP_015192044.1, 280 aa), STA7437_RS03790 (WP_015192050.1, 226 aa), STA7437_RS05430 (WP_015192367.1, 233 aa), STA7437_RS06520 (WP_015192584.1, 393 aa), STA7437_RS06910 (WP_015192660.1, 206 aa), STA7437_RS07205 (WP_015192718.1, 409 aa), STA7437_RS11010 (WP_015193462.1, 226 aa), STA7437_RS12750 (WP_015193801.1, 722 aa), STA7437_RS15575 (WP_015194342.1, 284 aa), STA7437_RS15890 (WP_015194405.1, 406 aa)
  a 3-(all-trans-polyprenyl)benzene-1,2-diol + S-adenosyl-L-methionine = a 2-methoxy-6-(all-trans-polyprenyl)phenol + S-adenosyl-L-homocysteine + H(+)
Not found in this genome: COQ7 (COG2941), COQ4 (COG5031)
